Organism: Paenibacillus algorifonticola. Proteins placed by automatic annotation (unreviewed entries).

Sub-pathway: (S)-malate from fumarate
Step 1 of 1: fumarate hydratase (EC 4.2.1.2). Genes: fumC (SAMN04487969_111100, A0A1I2F8C9)
  (S)-malate = fumarate + H2O [RHEA:12460]

Sub-pathway: oxaloacetate from (S)-malate (quinone route)
Step 1 of 1: malate dehydrogenase (quinone) (EC 1.1.5.4). Genes: mqo (SAMN04487969_11497, A0A1I2G1G7)
  (S)-malate + a quinone = a quinol + oxaloacetate [RHEA:46012]

Sub-pathway: isocitrate from oxaloacetate
Step 1 of 2: citrate synthase (unknown stereospecificity) (EC 2.3.3.16); citrate (Si)-synthase (EC 2.3.3.1). Genes: SAMN04487969_103125 (A0A1I2B3E5)
  oxaloacetate + acetyl-CoA + H2O = citrate + CoA + H(+) [RHEA:16845]
Step 2 of 2: aconitate hydratase (EC 4.2.1.3); 2-methylisocitrate dehydratase (EC 4.2.1.99). Genes: SAMN04487969_111149 (A0A1I2FB68)
  citrate = D-threo-isocitrate [RHEA:10336]
  (2S,3R)-3-hydroxybutane-1,2,3-tricarboxylate = 2-methyl-cis-aconitate + H2O [RHEA:17941]

Sub-pathway: succinate from succinyl-CoA (ligase route)
Step 1 of 1: succinate--CoA ligase (ADP-forming) (EC 6.2.1.5); succinate--CoA ligase (GDP-forming) (EC 6.2.1.4). Genes: sucC (SAMN04487969_101397, A0A1I1Y985), sucD (SAMN04487969_101398, A0A1I1YB56)
  succinate + ATP + CoA = succinyl-CoA + ADP + phosphate [RHEA:17661]
  GTP + succinate + CoA = succinyl-CoA + GDP + phosphate [RHEA:22120]

Pathway: tricarboxylic acid cycle (carbohydrate metabolism) in Paenibacillus algorifonticola.
